Peptidoglycan recycling in Crocosphaera chwakensis CCY0110

Class: Cell wall biogenesis. Proteins placed by automatic annotation (unreviewed entries).

Member: anhydro-N-acetylmuramic acid kinase (EC 2.7.1.170). Genes: anmK (CY0110_02004, A3IM04)
  1,6-anhydro-N-acetyl-beta-muramate + ATP + H2O = N-acetyl-D-muramate 6-phosphate + ADP + H(+) [RHEA:24952]
